# RNA > regulation of transcription > DNA methyltransferases

Organism: Physcomitrium patens
Source: MapMan bin assignment (MapMan 3, cosmoss V1.6)

Genes assigned to this bin (6):
- Pp1s104_134V6.1
- Pp1s117_71V6.1
- Pp1s128_120V6.1
- Pp1s128_120V6.2
- Pp1s271_1V6.1
- Pp1s31_379V6.1

Identifier: 27.3.46
Parent bin: RNA > regulation of transcription
